Cell Envelope Biosynthesis in Pseudooceanicola atlanticus 22II s11g
Subsystem of EMBL GEMs Pseudooceanicola atlanticus 22II s11g, a genome-scale metabolic model of Pseudooceanicola atlanticus 22II s11g. It holds 121 reactions and 56 genes.
The model file names no subsystems; reactions are grouped by the subsystem or pathway that their identifiers have in BiGG, VMH, KEGG or MetaCyc, so a group may be only a fragment of its pathway.

- Acetoacetyl-ACP + H+ + NADPH <=> (3R)-3-Hydroxyacyl-[acyl-carrier protein] + NADP+ in the cytosol. 3-oxoacyl-[acyl-carrier-protein] reductase (n-C4:0) (EC 1.1.1.100), encoded by WP_027264368.1 or WP_027264429.1 or phbB or HF937_RS06975 or HF937_RS02840 or HF937_RS21275 or fabG.
- (3R)-3-Hydroxyacyl-[acyl-carrier protein] => But-2-enoyl-[acyl-carrier protein] + H2O in the cytosol. 3-hydroxyacyl-[acyl-carrier-protein] dehydratase (n-C4:0) (EC 4.2.1.58), encoded by fabA or fabZ.
- But-2-enoyl-[acyl-carrier protein] + H+ + NADH => Butyryl-ACP (n-C4:0ACP) + NAD+ in the cytosol. Enoyl-[acyl-carrier-protein] reductase (NADH) (n-C4:0) (EC 2.3.1.-), encoded by HF937_RS17085 or fabI.
- Butyryl-ACP (n-C4:0ACP) + H+ + Malonyl-[acyl-carrier protein] => 3-Oxohexanoyl-[acyl-carrier protein] + Acyl carrier protein + CO2 in the cytosol. 3-oxoacyl-[acyl-carrier-protein] synthase (n-C6:0) (EC 2.3.1.86), encoded by fabB or HF937_RS19045 or fabF or HF937_RS20615.
- 3-Oxohexanoyl-[acyl-carrier protein] + H+ + NADPH <=> (R)-3-Hydroxyhexanoyl-[acyl-carrier protein] + NADP+ in the cytosol. 3-oxoacyl-[acyl-carrier-protein] reductase (n-C6:0) (EC 2.3.1.86), encoded by WP_027264368.1 or WP_027264429.1 or phbB or HF937_RS06975 or HF937_RS02840 or HF937_RS21275 or fabG.
- (R)-3-Hydroxyhexanoyl-[acyl-carrier protein] => H2O + Trans-Hex-2-enoyl-[acyl-carrier protein] in the cytosol. 3-hydroxyacyl-[acyl-carrier-protein] dehydratase (n-C6:0) (EC 4.2.1.59), encoded by fabA or fabZ.
- H+ + NADH + Trans-Hex-2-enoyl-[acyl-carrier protein] => Hexanoyl-ACP (n-C6:0ACP) + NAD+ in the cytosol. Enoyl-[acyl-carrier-protein] reductase (NADH) (n-C6:0) (EC 2.3.1.-), encoded by HF937_RS17085 or fabI.
- H+ + Hexanoyl-ACP (n-C6:0ACP) + Malonyl-[acyl-carrier protein] => 3-Oxooctanoyl-[acyl-carrier protein] + Acyl carrier protein + CO2 in the cytosol. 3-oxoacyl-[acyl-carrier-protein] synthase (n-C8:0) (EC 2.3.1.86), encoded by fabB or HF937_RS19045 or fabF or HF937_RS20615.
- 3-Oxooctanoyl-[acyl-carrier protein] + H+ + NADPH <=> (R)-3-Hydroxyoctanoyl-[acyl-carrier protein] + NADP+ in the cytosol. 3-oxoacyl-[acyl-carrier-protein] reductase (n-C8:0) (EC 2.3.1.86), encoded by WP_027264368.1 or WP_027264429.1 or phbB or HF937_RS06975 or HF937_RS02840 or HF937_RS21275 or fabG.
- (R)-3-Hydroxyoctanoyl-[acyl-carrier protein] => H2O + Trans-Oct-2-enoyl-[acyl-carrier protein] in the cytosol. 3-hydroxyacyl-[acyl-carrier-protein] dehydratase (n-C8:0) (EC 4.2.1.59), encoded by fabA or fabZ.
- H+ + NADH + Trans-Oct-2-enoyl-[acyl-carrier protein] => NAD+ + Octanoyl-ACP (n-C8:0ACP) in the cytosol. Enoyl-[acyl-carrier-protein] reductase (NADH) (n-C8:0) (EC 2.3.1.-), encoded by HF937_RS17085 or fabI.
- H+ + Malonyl-[acyl-carrier protein] + Octanoyl-ACP (n-C8:0ACP) => 3-Oxodecanoyl-[acyl-carrier protein] + Acyl carrier protein + CO2 in the cytosol. 3-oxoacyl-[acyl-carrier-protein] synthase (n-C10:0) (EC 2.3.1.86), encoded by fabB or HF937_RS19045 or fabF or HF937_RS20615.
- 3-Oxodecanoyl-[acyl-carrier protein] + H+ + NADPH <=> (R)-3-Hydroxydecanoyl-[acyl-carrier protein] + NADP+ in the cytosol. 3-oxoacyl-[acyl-carrier-protein] reductase (n-C10:0) (EC 2.3.1.86), encoded by WP_027264368.1 or WP_027264429.1 or phbB or HF937_RS06975 or HF937_RS02840 or HF937_RS21275 or fabG.
- (R)-3-Hydroxydecanoyl-[acyl-carrier protein] => H2O + Trans-Dec-2-enoyl-[acyl-carrier protein] in the cytosol. 3-hydroxyacyl-[acyl-carrier-protein] dehydratase (n-C10:0) (EC 4.2.1.59), encoded by fabA or fabZ.
- H+ + NADH + Trans-Dec-2-enoyl-[acyl-carrier protein] => Decanoyl-ACP (n-C10:0ACP) + NAD+ in the cytosol. Enoyl-[acyl-carrier-protein] reductase (NADH) (n-C10:0) (EC 2.3.1.-), encoded by HF937_RS17085 or fabI.
- Decanoyl-ACP (n-C10:0ACP) + H+ + Malonyl-[acyl-carrier protein] => 3-Oxododecanoyl-[acyl-carrier protein] + Acyl carrier protein + CO2 in the cytosol. 3-oxoacyl-[acyl-carrier-protein] synthase (n-C12:0) (EC 2.3.1.86), encoded by fabB or HF937_RS19045 or fabF or HF937_RS20615.
- 3-Oxododecanoyl-[acyl-carrier protein] + H+ + NADPH <=> (R)-3-Hydroxydodecanoyl-[acyl-carrier protein] + NADP+ in the cytosol. 3-oxoacyl-[acyl-carrier-protein] reductase (n-C12:0) (EC 2.3.1.86), encoded by WP_027264368.1 or WP_027264429.1 or phbB or HF937_RS06975 or HF937_RS02840 or HF937_RS21275 or fabG.
- (R)-3-Hydroxydodecanoyl-[acyl-carrier protein] => H2O + Trans-Dodec-2-enoyl-[acyl-carrier protein] in the cytosol. 3-hydroxyacyl-[acyl-carrier-protein] dehydratase (n-C12:0) (EC 4.2.1.59), encoded by fabA or fabZ.
- H+ + NADH + Trans-Dodec-2-enoyl-[acyl-carrier protein] => Dodecanoyl-ACP (n-C12:0ACP) + NAD+ in the cytosol. Enoyl-[acyl-carrier-protein] reductase (NADH) (n-C12:0) (EC 2.3.1.-), encoded by HF937_RS17085 or fabI.
- Dodecanoyl-ACP (n-C12:0ACP) + H+ + Malonyl-[acyl-carrier protein] => 3-Oxotetradecanoyl-[acyl-carrier protein] + Acyl carrier protein + CO2 in the cytosol. 3-oxoacyl-[acyl-carrier-protein] synthase (n-C14:0) (EC 2.3.1.86), encoded by fabB or HF937_RS19045 or fabF or HF937_RS20615.
- 3-Oxotetradecanoyl-[acyl-carrier protein] + H+ + NADPH <=> (R)-3-Hydroxytetradecanoyl-[acyl-carrier protein] + NADP+ in the cytosol. 3-oxoacyl-[acyl-carrier-protein] reductase (n-C14:0) (EC 2.3.1.86), encoded by WP_027264368.1 or WP_027264429.1 or phbB or HF937_RS06975 or HF937_RS02840 or HF937_RS21275 or fabG.
- (R)-3-Hydroxytetradecanoyl-[acyl-carrier protein] => H2O + Trans-Tetradec-2-enoyl-[acyl-carrier protein] in the cytosol. 3-hydroxyacyl-[acyl-carrier-protein] dehydratase (n-C14:0) (EC 4.2.1.59), encoded by fabA or fabZ.
- H+ + NADH + Trans-Tetradec-2-enoyl-[acyl-carrier protein] => Myristoyl-ACP (n-C14:0ACP) + NAD+ in the cytosol. Enoyl-[acyl-carrier-protein] reductase (NADH) (n-C14:0) (EC 2.3.1.-), encoded by HF937_RS17085 or fabI.
- H+ + Malonyl-[acyl-carrier protein] + Myristoyl-ACP (n-C14:0ACP) => 3-Oxohexadecanoyl-[acyl-carrier protein] + Acyl carrier protein + CO2 in the cytosol. 3-oxoacyl-[acyl-carrier-protein] synthase (n-C16:0) (EC 2.3.1.86), encoded by fabB or HF937_RS19045 or fabF or HF937_RS20615.
- 3-Oxohexadecanoyl-[acyl-carrier protein] + H+ + NADPH <=> R-3-hydroxypalmitoyl-[acyl-carrier protein] + NADP+ in the cytosol. 3-oxoacyl-[acyl-carrier-protein] reductase (n-C16:0) (EC 2.3.1.86), encoded by WP_027264368.1 or WP_027264429.1 or phbB or HF937_RS06975 or HF937_RS02840 or HF937_RS21275 or fabG.
- R-3-hydroxypalmitoyl-[acyl-carrier protein] => H2O + Trans-Hexadec-2-enoyl-[acyl-carrier protein] in the cytosol. 3-hydroxyacyl-[acyl-carrier-protein] dehydratase (n-C16:0) (EC 4.2.1.59), encoded by fabA or fabZ.
- H+ + NADH + Trans-Hexadec-2-enoyl-[acyl-carrier protein] => NAD+ + Palmitoyl-ACP (n-C16:0ACP) in the cytosol. Enoyl-[acyl-carrier-protein] reductase (NADH) (n-C16:0) (EC 1.3.1.9), encoded by HF937_RS17085 or fabI.
- H+ + Malonyl-[acyl-carrier protein] + Palmitoyl-ACP (n-C16:0ACP) => 3-Oxooctadecanoyl-[acyl-carrier protein] + Acyl carrier protein + CO2 in the cytosol. 3-oxoacyl-[acyl-carrier-protein] synthase (n-C18:0) (EC 2.3.1.41), encoded by fabB or HF937_RS19045 or fabF or HF937_RS20615.
- 3-Oxooctadecanoyl-[acyl-carrier protein] + H+ + NADPH <=> (R)-3-Hydroxyoctadecanoyl-[acyl-carrier protein] + NADP+ in the cytosol. 3-oxoacyl-[acyl-carrier-protein] reductase (n-C18:0) (EC 1.1.1.100), encoded by WP_027264368.1 or WP_027264429.1 or phbB or HF937_RS06975 or HF937_RS02840 or HF937_RS21275 or fabG.
- (R)-3-Hydroxyoctadecanoyl-[acyl-carrier protein] => H2O + Trans-octadec-2-enoyl-[acyl-carrier protein] in the cytosol. 3-hydroxyacyl-[acyl-carrier-protein] dehydratase (n-C18:0) (EC 4.2.1.61), encoded by fabA or fabZ.
- H+ + NADH + Trans-octadec-2-enoyl-[acyl-carrier protein] => NAD+ + Octadecanoyl-ACP (n-C18:0ACP) in the cytosol. Enoyl-[acyl-carrier-protein] reductase (NADH) (n-C18:0) (EC 1.3.1.9), encoded by HF937_RS17085 or fabI.
- H+ + NADPH + Trans-octadec-2-enoyl-[acyl-carrier protein] => NADP+ + Octadecanoyl-ACP (n-C18:0ACP) in the cytosol. Enoyl-[acyl-carrier-protein] reductase (NADPH) (n-C18:0) (EC 1.3.1.10), encoded by HF937_RS11170 or fabI.
- Acyl carrier protein + ATP + Tetradecenoate (n-C14:1) => AMP + Diphosphate + Cis-tetradec-7-enoyl-[acyl-carrier protein] (n-C14:1) in the cytosol. Acyl-[acyl-carrier-protein] synthetase  (n-C14:1) (EC 6.2.1.20), no gene assigned.
- H+ + Malonyl-[acyl-carrier protein] + Cis-tetradec-7-enoyl-[acyl-carrier protein] (n-C14:1) => 3-oxo-cis-palm-9-eoyl-[acyl-carrier protein] + Acyl carrier protein + CO2 in the cytosol. 3-oxoacyl-[acyl-carrier-protein] synthase (n-C16:1) (EC 2.3.1.41), encoded by fabB or HF937_RS19045 or fabF or HF937_RS20615.
- 3-oxo-cis-palm-9-eoyl-[acyl-carrier protein] + H+ + NADPH => (R)-3-hydroxy-cis-palm-9-eoyl-[acyl-carrier protein] + NADP+ in the cytosol. 3-oxoacyl-[acyl-carrier-protein] reductase (n-C16:1) (EC 1.1.1.100), encoded by WP_027264368.1 or WP_027264429.1 or phbB or HF937_RS06975 or HF937_RS02840 or HF937_RS21275 or fabG.
- (R)-3-hydroxy-cis-palm-9-eoyl-[acyl-carrier protein] => H2O + Trans-3-cis-9-palmitoleoyl-[acyl-carrier protein] in the cytosol. 3-hydroxyacyl-[acyl-carrier-protein] dehydratase (n-C16:1) (EC 4.2.1.61), encoded by fabA or fabZ.
- H+ + NADH + Trans-3-cis-9-palmitoleoyl-[acyl-carrier protein] => Cis-hexadec-9-enoyl-[acyl-carrier protein] (n-C16:1) + NAD+ in the cytosol. Enoyl-[acyl-carrier-protein] reductase (NADH) (n-C16:1) (EC 1.3.1.9), encoded by HF937_RS17085 or fabI.
- H+ + Cis-hexadec-9-enoyl-[acyl-carrier protein] (n-C16:1) + Malonyl-[acyl-carrier protein] => 3-oxo-cis-vacc-11-enoyl-[acyl-carrier protein] + Acyl carrier protein + CO2 in the cytosol. 3-oxoacyl-[acyl-carrier-protein] synthase (n-C18:1) (EC 2.3.1.179), encoded by fabB or HF937_RS19045 or fabF or HF937_RS20615.
- 3-oxo-cis-vacc-11-enoyl-[acyl-carrier protein] + H+ + NADPH => (R)-3-hydroxy-cis-vacc-11-enoyl-[acyl-carrier protein] + NADP+ in the cytosol. 3-oxoacyl-[acyl-carrier-protein] reductase (n-C18:1) (EC 1.1.1.100), encoded by WP_027264368.1 or WP_027264429.1 or phbB or HF937_RS06975 or HF937_RS02840 or HF937_RS21275 or fabG.
- (R)-3-hydroxy-cis-vacc-11-enoyl-[acyl-carrier protein] => H2O + Trans-3-cis-11-vacceoyl-[acyl-carrier protein] in the cytosol. 3-hydroxyacyl-[acyl-carrier-protein] dehydratase (n-C18:1) (EC 4.2.1.61), encoded by fabA or fabZ.
- H+ + NADH + Trans-3-cis-11-vacceoyl-[acyl-carrier protein] => NAD+ + Cis-octadec-11-enoyl-[acyl-carrier protein] (n-C18:1) in the cytosol. Enoyl-[acyl-carrier-protein] reductase (NADH) (n-C18:1) (EC 1.3.1.9), encoded by HF937_RS17085 or fabI.
- H+ + NADPH + Trans-3-cis-11-vacceoyl-[acyl-carrier protein] => NADP+ + Cis-octadec-11-enoyl-[acyl-carrier protein] (n-C18:1) in the cytosol. Enoyl-[acyl-carrier-protein] reductase (NADPH) (n-C18:1) (EC 1.3.1.10), encoded by HF937_RS11170 or fabI.
- Acyl carrier protein + ATP + Octadecanoate (n-C18:0) => AMP + Octadecanoyl-ACP (n-C18:0ACP) + Diphosphate in the cytosol. Acyl-[acyl-carrier-protein] synthetase  (n-C18:0) (EC 6.2.1.20), no gene assigned.
- Acyl carrier protein + ATP + Dodecanoate (n-C12:0) => AMP + Dodecanoyl-ACP (n-C12:0ACP) + Diphosphate in the cytosol. Acyl-[acyl-carrier-protein] synthetase  (n-C12:0) (EC 6.2.1.), no gene assigned.
- Acyl carrier protein + ATP + Decanoate (n-C10:0) => AMP + Decanoyl-ACP (n-C10:0ACP) + Diphosphate in the cytosol. Acyl-[acyl-carrier-protein] synthetase  (n-C10:0) (EC 6.2.1.20), no gene assigned.
- Acyl carrier protein + ATP + Octanoate (n-C8:0) => AMP + Octanoyl-ACP (n-C8:0ACP) + Diphosphate in the cytosol. Acyl-[acyl-carrier-protein] synthetase  (n-C8:0) (EC 6.2.1.), no gene assigned.
- H+ + NADPH + Trans-3-cis-9-palmitoleoyl-[acyl-carrier protein] => Cis-hexadec-9-enoyl-[acyl-carrier protein] (n-C16:1) + NADP+ in the cytosol. Enoyl-[acyl-carrier-protein] reductase (NADPH) (n-C16:1) (EC 1.3.1.10), encoded by HF937_RS11170 or fabI.
- H+ + NADPH + Trans-Hexadec-2-enoyl-[acyl-carrier protein] => NADP+ + Palmitoyl-ACP (n-C16:0ACP) in the cytosol. Enoyl-[acyl-carrier-protein] reductase (NADPH) (n-C16:0) (EC 1.3.1.10), encoded by HF937_RS11170 or fabI.
- H+ + NADPH + Trans-Tetradec-2-enoyl-[acyl-carrier protein] => Myristoyl-ACP (n-C14:0ACP) + NADP+ in the cytosol. Enoyl-[acyl-carrier-protein] reductase (NADPH) (n-C14:0) (EC 2.3.1.86), encoded by HF937_RS11170 or fabI.
- H+ + NADPH + Trans-Dodec-2-enoyl-[acyl-carrier protein] => Dodecanoyl-ACP (n-C12:0ACP) + NADP+ in the cytosol. Enoyl-[acyl-carrier-protein] reductase (NADPH) (n-C12:0) (EC 2.3.1.86), encoded by HF937_RS11170 or fabI.
- H+ + NADPH + Trans-Dec-2-enoyl-[acyl-carrier protein] => Decanoyl-ACP (n-C10:0ACP) + NADP+ in the cytosol. Enoyl-[acyl-carrier-protein] reductase (NADPH) (n-C10:0) (EC 2.3.1.86), encoded by HF937_RS11170 or fabI.
- Trans-Dec-2-enoyl-[acyl-carrier protein] <=> Cis-dec-3-enoyl-[acyl-carrier protein] (n-C10:1) in the cytosol. Trans-2-decenoyl-ACP isomerase, encoded by fabA or fabZ.
- Cis-dec-3-enoyl-[acyl-carrier protein] (n-C10:1) + H+ + Malonyl-[acyl-carrier protein] => 3-oxo-cis-dodec-5-enoyl-[acyl-carrier protein] + Acyl carrier protein + CO2 in the cytosol. 3-oxoacyl-[acyl-carrier-protein] synthase (n-C12:1) (EC 2.3.1.41), encoded by fabB or HF937_RS19045 or fabF or HF937_RS20615.
- 3-oxo-cis-dodec-5-enoyl-[acyl-carrier protein] + H+ + NADPH => (R)-3-hydroxy-cis-dodec-5-enoyl-[acyl-carrier protein] + NADP+ in the cytosol. 3-oxoacyl-[acyl-carrier-protein] reductase (n-C12:1) (EC 1.1.1.100), encoded by WP_027264368.1 or WP_027264429.1 or phbB or HF937_RS06975 or HF937_RS02840 or HF937_RS21275 or fabG.
- (R)-3-hydroxy-cis-dodec-5-enoyl-[acyl-carrier protein] => H2O + Trans-3-cis-5-dodecenoyl-[acyl-carrier protein] in the cytosol. 3-hydroxyacyl-[acyl-carrier-protein] dehydratase (n-C12:1) (EC 4.2.1.61), encoded by fabA or fabZ.
- H+ + NADH + Trans-3-cis-5-dodecenoyl-[acyl-carrier protein] => Cis-dodec-5-enoyl-[acyl-carrier protein] (n-C12:1) + NAD+ in the cytosol. Enoyl-[acyl-carrier-protein] reductase (NADH) (n-C12:1) (EC 1.3.1.9), encoded by HF937_RS17085 or fabI.
- Cis-dodec-5-enoyl-[acyl-carrier protein] (n-C12:1) + H+ + Malonyl-[acyl-carrier protein] => 3-oxo-cis-myristol-7-eoyl-[acyl-carrier protein] + Acyl carrier protein + CO2 in the cytosol. 3-oxoacyl-[acyl-carrier-protein] synthase (n-C14:1) (EC 2.3.1.41), encoded by fabB or HF937_RS19045 or fabF or HF937_RS20615.
- 3-oxo-cis-myristol-7-eoyl-[acyl-carrier protein] + H+ + NADPH => (R)-3-hydroxy-cis-myristol-7-eoyl-[acyl-carrier protein] + NADP+ in the cytosol. 3-oxoacyl-[acyl-carrier-protein] reductase (n-C14:1) (EC 1.1.1.100), encoded by WP_027264368.1 or WP_027264429.1 or phbB or HF937_RS06975 or HF937_RS02840 or HF937_RS21275 or fabG.
- (R)-3-hydroxy-cis-myristol-7-eoyl-[acyl-carrier protein] => H2O + Trans-3-cis-7-myristoleoyl-[acyl-carrier protein] in the cytosol. 3-hydroxyacyl-[acyl-carrier-protein] dehydratase (n-C14:1) (EC 4.2.1.61), encoded by fabA or fabZ.
- H+ + NADH + Trans-3-cis-7-myristoleoyl-[acyl-carrier protein] => NAD+ + Cis-tetradec-7-enoyl-[acyl-carrier protein] (n-C14:1) in the cytosol. Enoyl-[acyl-carrier-protein] reductase (NADH) (n-C14:1) (EC 1.3.1.9), encoded by HF937_RS17085 or fabI.
- H+ + NADPH + Trans-3-cis-7-myristoleoyl-[acyl-carrier protein] => NADP+ + Cis-tetradec-7-enoyl-[acyl-carrier protein] (n-C14:1) in the cytosol. Enoyl-[acyl-carrier-protein] reductase (NADPH) (n-C14:1) (EC 1.3.1.10), encoded by HF937_RS11170 or fabI.
- H+ + NADPH + Trans-3-cis-5-dodecenoyl-[acyl-carrier protein] => Cis-dodec-5-enoyl-[acyl-carrier protein] (n-C12:1) + NADP+ in the cytosol. Enoyl-[acyl-carrier-protein] reductase (NADPH) (n-C12:1) (EC 1.3.1.10), encoded by HF937_RS11170 or fabI.
- H+ + NADPH + Trans-Oct-2-enoyl-[acyl-carrier protein] => NADP+ + Octanoyl-ACP (n-C8:0ACP) in the cytosol. Enoyl-[acyl-carrier-protein] reductase (NADPH) (n-C8:0) (EC 2.3.1.86), encoded by HF937_RS11170 or fabI.
- H+ + NADPH + Trans-Hex-2-enoyl-[acyl-carrier protein] => Hexanoyl-ACP (n-C6:0ACP) + NADP+ in the cytosol. Enoyl-[acyl-carrier-protein] reductase (NADPH) (n-C6:0) (EC 2.3.1.86), encoded by HF937_RS11170 or fabI.
- But-2-enoyl-[acyl-carrier protein] + H+ + NADPH => Butyryl-ACP (n-C4:0ACP) + NADP+ in the cytosol. Enoyl-[acyl-carrier-protein] reductase (NADPH) (n-C4:0) (EC 2.3.1.86), encoded by HF937_RS11170 or fabI.
- 2 D-Alanine + ATP <=> ADP + D-Alanyl-D-alanine + H+ + Phosphate in the cytosol. D-alanine-D-alanine ligase (reversible) (EC 6.3.2.4), encoded by WP_043749596.1.
- D-Alanyl-D-alanine + ATP + UDP-N-acetylmuramoyl-L-alanyl-D-gamma-glutamyl-meso-2,6-diaminopimelate => ADP + H+ + Phosphate + UDP-N-acetylmuramoyl-L-alanyl-D-glutamyl-meso-2,6-diaminopimeloyl-D-alanyl-D-alanine in the cytosol. UDP-N-acetylmuramoyl-L-alanyl-D-glutamyl-meso-2,6-diaminopimeloyl-D-alanyl-D-alanine synthetase (EC 6.3.2.10), encoded by HF937_RS03045.
- Undecaprenyl phosphate + UDP-N-acetylmuramoyl-L-alanyl-D-glutamyl-meso-2,6-diaminopimeloyl-D-alanyl-D-alanine => Undecaprenyl-diphospho-N-acetylmuramoyl-L-alanyl-D-glutamyl-meso-2,6-diaminopimeloyl-D-alanyl-D-alanine + UMP in the cytosol. Phospho-N-acetylmuramoyl-pentapeptide-transferase (meso-2,6-diaminopimelate) (EC 2.7.8.13), encoded by mraY.
- UDP-N-acetyl-D-glucosamine + Undecaprenyl-diphospho-N-acetylmuramoyl-L-alanyl-D-glutamyl-meso-2,6-diaminopimeloyl-D-alanyl-D-alanine => H+ + Undecaprenyl-diphospho-N-acetylmuramoyl-(N-acetylglucosamine)-L-ala-D-glu-meso-2,6-diaminopimeloyl-D-ala-D-ala + UDP in the cytosol. UDP-N-acetylglucosamine-N-acetylmuramyl-(pentapeptide)pyrophosphoryl-undecaprenol N-acetylglucosamine transferase (EC 2.4.1.227), encoded by WP_043749865.1.
- Ethanolamine => Acetaldehyde + Ammonium in the cytosol. Ethanolamine ammonia-lyase (EC 4.3.1.7), encoded by HF937_RS12815 and eutC.
- ATP [cytosol] + CoA [cytosol] + Decanoate (n-C10:0) [periplasm] + H+ [periplasm] => AMP [cytosol] + Decanoyl-CoA (n-C10:0CoA) [cytosol] + H+ [cytosol] + Diphosphate [cytosol]. Fatty-acid-CoA ligase (decanoate transport via vectoral Co-A coupling), encoded by HF937_RS09040 or HF937_RS09245 or HF937_RS17465 or HF937_RS17450 or HF937_RS16195 or HF937_RS16140 or HF937_RS04195 or WP_048534188.1 or HF937_RS00610.
- Decanoyl-CoA (n-C10:0CoA) + H2O => CoA + Decanoate (n-C10:0) + H+ in the cytosol. Fatty-acid-CoA thioesterase (decanoate) (EC 3.1.2.2), encoded by HF937_RS16645.
- ATP [cytosol] + CoA [cytosol] + Dodecanoate (n-C12:0) [periplasm] + H+ [periplasm] => AMP [cytosol] + Dodecanoyl-CoA (n-C12:0CoA) [cytosol] + H+ [cytosol] + Diphosphate [cytosol]. Fatty-acid-CoA ligase (dodecanoate transport via vectoral Co-A coupling), encoded by HF937_RS09040 or HF937_RS09245 or HF937_RS17465 or HF937_RS17450 or HF937_RS16195 or HF937_RS16140 or HF937_RS04195 or WP_048534188.1 or HF937_RS00610.
- Dodecanoyl-CoA (n-C12:0CoA) + H2O => CoA + Dodecanoate (n-C12:0) + H+ in the cytosol. Fatty-acid-CoA thioesterase (dodecanoate) (EC 3.1.2.2), encoded by HF937_RS16645.
- ATP [cytosol] + CoA [cytosol] + H+ [periplasm] + Tetradecanoate (n-C14:0) [periplasm] => AMP [cytosol] + H+ [cytosol] + Diphosphate [cytosol] + Tetradecanoyl-CoA (n-C14:0CoA) [cytosol]. Fatty-acid-CoA ligase (tetradecanoate transport via vectoral Co-A coupling), encoded by HF937_RS09040 or HF937_RS09245 or HF937_RS17465 or HF937_RS17450 or HF937_RS16195 or HF937_RS16140 or HF937_RS04195 or WP_048534188.1 or HF937_RS00610.
- H2O + Tetradecanoyl-CoA (n-C14:0CoA) => CoA + H+ + Tetradecanoate (n-C14:0) in the cytosol. Fatty-acid-CoA thioesterase (tetradecanoate) (EC 3.1.2.2), encoded by HF937_RS16645.
- ATP [cytosol] + CoA [cytosol] + H+ [periplasm] + Tetradecenoate (n-C14:1) [periplasm] => AMP [cytosol] + H+ [cytosol] + Diphosphate [cytosol] + Tetradecenoyl-CoA (n-C14:1CoA) [cytosol]. Fatty-acid-CoA ligase (tetradecenoate transport via vectoral Co-A coupling), encoded by HF937_RS09040 or HF937_RS09245 or HF937_RS17450 or HF937_RS16140 or HF937_RS04195 or WP_048534188.1 or HF937_RS00610.
- H2O + Tetradecenoyl-CoA (n-C14:1CoA) => CoA + H+ + Tetradecenoate (n-C14:1) in the cytosol. Fatty-acid-CoA thioesterase (tetradecenoate), encoded by HF937_RS16645.
- ATP [cytosol] + CoA [cytosol] + H+ [periplasm] + Hexadecanoate (n-C16:0) [periplasm] => AMP [cytosol] + H+ [cytosol] + Palmitoyl-CoA (n-C16:0CoA) [cytosol] + Diphosphate [cytosol]. Fatty-acid-CoA ligase (hexadecanoate transport via vectoral Co-A coupling), encoded by HF937_RS09040 or HF937_RS09245 or HF937_RS17465 or HF937_RS17450 or HF937_RS16195 or HF937_RS16140 or HF937_RS04195 or WP_048534188.1 or HF937_RS00610.
- H2O + Palmitoyl-CoA (n-C16:0CoA) => CoA + H+ + Hexadecanoate (n-C16:0) in the cytosol. Fatty-acid-CoA thioesterase (hexadecanoate) (EC 3.1.2.22), encoded by HF937_RS16645.
- ATP [cytosol] + CoA [cytosol] + H+ [periplasm] + Hexadecenoate (n-C16:1) [periplasm] => AMP [cytosol] + H+ [cytosol] + Hexadecenoyl-CoA (n-C16:1CoA) [cytosol] + Diphosphate [cytosol]. Fatty-acid-CoA ligase (hexadecenoate transport via vectoral Co-A coupling), encoded by HF937_RS09040 or HF937_RS09245 or HF937_RS17450 or HF937_RS16140 or HF937_RS04195 or WP_048534188.1 or HF937_RS00610.
- H2O + Hexadecenoyl-CoA (n-C16:1CoA) => CoA + H+ + Hexadecenoate (n-C16:1) in the cytosol. Fatty-acid-CoA thioesterase (hexadecenoate), encoded by HF937_RS16645.
- ATP [cytosol] + CoA [cytosol] + H+ [periplasm] + Octadecanoate (n-C18:0) [periplasm] => AMP [cytosol] + H+ [cytosol] + Diphosphate [cytosol] + Stearoyl-CoA (n-C18:0CoA) [cytosol]. Fatty-acid-CoA ligase (octadecanoate transport via vectoral Co-A coupling), encoded by HF937_RS09040 or HF937_RS09245 or HF937_RS17450 or HF937_RS16140 or HF937_RS04195 or WP_048534188.1 or HF937_RS00610.
- H2O + Stearoyl-CoA (n-C18:0CoA) => CoA + H+ + Octadecanoate (n-C18:0) in the cytosol. Fatty-acid-CoA thioesterase (octadecanoate) (EC 3.1.2.2), encoded by HF937_RS16645.
- ATP [cytosol] + CoA [cytosol] + H+ [periplasm] + Octadecenoate (n-C18:1) [periplasm] => AMP [cytosol] + H+ [cytosol] + Octadecenoyl-CoA (n-C18:1CoA) [cytosol] + Diphosphate [cytosol]. Fatty-acid-CoA ligase (octadecenoate transport via vectoral Co-A coupling), encoded by HF937_RS09040 or HF937_RS09245 or HF937_RS17450 or HF937_RS16140 or HF937_RS04195 or WP_048534188.1 or HF937_RS00610.
- H2O + Octadecenoyl-CoA (n-C18:1CoA) => CoA + H+ + Octadecenoate (n-C18:1) in the cytosol. Fatty-acid-CoA thioesterase (octadecenoate), encoded by HF937_RS16645.
- ATP [cytosol] + CoA [cytosol] + H+ [periplasm] + Hexanoate (n-C6:0) [periplasm] => AMP [cytosol] + H+ [cytosol] + Hexanoyl-CoA (n-C6:0CoA) [cytosol] + Diphosphate [cytosol]. Fatty-acid-CoA ligase (hexanoate transport via vectoral Co-A coupling), encoded by HF937_RS09040 or HF937_RS09245 or HF937_RS17465 or HF937_RS17450 or HF937_RS16195 or HF937_RS16140 or HF937_RS04195 or WP_048534188.1 or HF937_RS00610.
- H2O + Hexanoyl-CoA (n-C6:0CoA) => CoA + H+ + Hexanoate (n-C6:0) in the cytosol. Fatty-acid-CoA thioesterase (hexanoate), encoded by HF937_RS16645.
- ATP [cytosol] + CoA [cytosol] + H+ [periplasm] + Octanoate (n-C8:0) [periplasm] => AMP [cytosol] + H+ [cytosol] + Octanoyl-CoA (n-C8:0CoA) [cytosol] + Diphosphate [cytosol]. Fatty-acid-CoA ligase (octanoate transport via vectoral Co-A coupling), encoded by HF937_RS09040 or HF937_RS09245 or HF937_RS17465 or HF937_RS17450 or HF937_RS16195 or HF937_RS16140 or HF937_RS04195 or WP_048534188.1 or HF937_RS00610.
- H2O + Octanoyl-CoA (n-C8:0CoA) => CoA + H+ + Octanoate (n-C8:0) in the cytosol. Fatty-acid-CoA thioesterase (octanoate), encoded by HF937_RS16645.
- Acetyl-CoA + D-Glucosamine 1-phosphate => N-Acetyl-D-glucosamine 1-phosphate + CoA + H+ in the cytosol. Glucosamine-1-phosphate N-acetyltransferase (EC 2.3.1.157), encoded by glmU.
- N-Acetyl-D-glucosamine 1-phosphate + H+ + UTP => Diphosphate + UDP-N-acetyl-D-glucosamine in the cytosol. UDP-N-acetylglucosamine diphosphorylase (EC 2.7.7.23), encoded by glmU.
- Phosphoenolpyruvate + UDP-N-acetyl-D-glucosamine => Phosphate + UDP-N-acetyl-3-O-(1-carboxyvinyl)-D-glucosamine in the cytosol. UDP-N-acetylglucosamine 1-carboxyvinyltransferase (EC 2.5.1.7), encoded by murA.
- H+ + NADPH + UDP-N-acetyl-3-O-(1-carboxyvinyl)-D-glucosamine => NADP+ + UDP-N-acetylmuramate in the cytosol. UDP-N-acetylenolpyruvoylglucosamine reductase (EC 1.3.1.98), encoded by murB.
- L-Alanine + ATP + UDP-N-acetylmuramate => ADP + H+ + Phosphate + UDP-N-acetylmuramoyl-L-alanine in the cytosol. UDP-N-acetylmuramoyl-L-alanine synthetase (EC 6.3.2.8), encoded by murC.
- ATP + D-Glutamate + UDP-N-acetylmuramoyl-L-alanine => ADP + H+ + Phosphate + UDP-N-acetylmuramoyl-L-alanyl-D-glutamate in the cytosol. UDP-N-acetylmuramoyl-L-alanyl-D-glutamate synthetase (EC 6.3.2.9), encoded by murD.
- Meso-2,6-Diaminoheptanedioate + ATP + UDP-N-acetylmuramoyl-L-alanyl-D-glutamate => ADP + H+ + Phosphate + UDP-N-acetylmuramoyl-L-alanyl-D-gamma-glutamyl-meso-2,6-diaminopimelate in the cytosol. UDP-N-acetylmuramoyl-L-alanyl-D-glutamyl-meso-2,6-diaminopimelate synthetase (EC 6.3.2.13), encoded by HF937_RS03050.
- CTP + D-Glucose 1-phosphate + H+ <=> Diphosphate + CDP-glucose in the cytosol. Alpha-D-glucose cytidylyltransferase (EC 2.7.7.33), no gene assigned.
- CDP-glucose => H2O + CDP-4-dehydro-6-deoxy-D-glucose in the cytosol. CDP glucose 4 6 dehydratase (EC 4.2.1.45), no gene assigned.
- H+ + NADH + CDP-4-dehydro-6-deoxy-D-glucose => H2O + NAD+ + CDP-4-dehydro-3-6-dideoxy-D-glucose in the cytosol. CDP 4 dehydro 6 deoxyglucose reductase, no gene assigned.
- H+ + NADH + CDP-4-dehydro-3-6-dideoxy-D-glucose => NAD+ + CDP-abequose in the cytosol. CDP abequose synthase, no gene assigned.
- DTTP + D-Glucose 1-phosphate + H+ => DTDPglucose + Diphosphate in the cytosol. Glucose-1-phosphate thymidylyltransferase (EC 2.7.7.24), encoded by WP_043754676.1.
- DTDPglucose => DTDP-4-dehydro-6-deoxy-D-glucose + H2O in the cytosol. DTDPglucose 4,6-dehydratase (EC 4.2.1.46), encoded by HF937_RS04840 or HF937_RS08045 or WP_043754681.1 or WP_081979715.1.
- DTDP-4-dehydro-6-deoxy-D-glucose => DTDP-4-dehydro-6-deoxy-L-mannose in the cytosol. DTDP-4-dehydrorhamnose 3,5-epimerase (EC 5.1.3.13), encoded by WP_043754682.1.
- DTDP-4-dehydro-6-deoxy-L-mannose + H+ + NADPH => DTDP-L-rhamnose + NADP+ in the cytosol. DTDP-4-dehydrorhamnose reductase (EC 1.1.1.133), encoded by WP_043754678.1.
- D-Glucose 1-phosphate + H+ + UTP => Diphosphate + UDPglucose in the cytosol. UTP-glucose-1-phosphate uridylyltransferase (irreversible) (EC 2.7.7.9), encoded by galU.
- H2O + 2 NAD+ + UDPglucose => 3 H+ + 2 NADH + UDP-D-glucuronate in the cytosol. UDPglucose 6-dehydrogenase (EC 1.1.1.22), encoded by WP_043754672.1.
- D-Fructose 6-phosphate + L-Glutamine => D-Glucosamine 6-phosphate + L-Glutamate in the cytosol. Glutamine-fructose-6-phosphate transaminase (EC 2.6.1.16), encoded by glmS.
- D-Glucosamine 1-phosphate <=> D-Glucosamine 6-phosphate in the cytosol. Phosphoglucosamine mutase (EC 5.4.2.10), encoded by glmM.
- D-Glutamate <=> L-Glutamate in the cytosol. Glutamate racemase (EC 5.1.1.3), encoded by HF937_RS01065.
- H2O + 1D-myo-Inositol 1-phosphate => Myo-Inositol + Phosphate in the cytosol. Myo-inositol 1-phosphatase (EC 3.1.3.25), encoded by HF937_RS09495 or hisN or HF937_RS02020.
- 2 Undecaprenyl-diphospho-N-acetylmuramoyl-(N-acetylglucosamine)-L-ala-D-glu-meso-2,6-diaminopimeloyl-D-ala-D-ala => 2 H+ + Two linked disacharide pentapeptide murein units (uncrosslinked, middle of chain) + 2 Undecaprenyl diphosphate in the extracellular space. Murein polymerizing transglycosylase, encoded by HF937_RS11645.
- Two linked disacharide pentapeptide murein units (uncrosslinked, middle of chain) => D-Alanine + Two disacharide linked murein units, pentapeptide crosslinked tetrapeptide (A2pm->D-ala) (middle of chain) in the extracellular space. Murein crosslinking transpeptidase 1A:(A2pm->D-ala) (periplasm), encoded by HF937_RS11645.
- Two linked disacharide pentapeptide murein units (uncrosslinked, middle of chain) => D-Alanyl-D-alanine + Two disacharide linked murein units, pentapeptide corsslinked tripeptide (A2pm->A2pm) (middle of chain) in the extracellular space. Murein crosslinking transpeptidase 1B:(A2pm->A2pm) (periplasm), encoded by HF937_RS11645.
- Two linked disacharide pentapeptide murein units (uncrosslinked, middle of chain) + Undecaprenyl-diphospho-N-acetylmuramoyl-(N-acetylglucosamine)-L-ala-D-glu-meso-2,6-diaminopimeloyl-D-ala-D-ala => H+ + Three linked disacharide pentapeptide murein units (uncrosslinked, middle of chain) + Undecaprenyl diphosphate in the extracellular space. Murein polymerizing transglycosylase 2 (three linked units), encoded by HF937_RS11645.
- Three linked disacharide pentapeptide murein units (uncrosslinked, middle of chain) => 2 D-Alanine + Three disacharide linked murein units (pentapeptide crosslinked tetrapeptide (A2pm->D-ala) tetrapeptide corsslinked tetrapeptide (A2pm->D-ala)) (middle of chain) in the extracellular space. Murein crosslinking transpeptidase 1A:(A2pm->D-ala) (periplasm), encoded by HF937_RS11645.
- H2O + Undecaprenyl diphosphate => H+ + Phosphate + Undecaprenyl phosphate in the extracellular space. Undecaprenyl-diphosphatase (periplasm), encoded by HF937_RS09130.
- Acetyl-CoA + Undecaprenyl diphosphate galactose-rhamnose-mannose-abequose => CoA + Undecaprenyl diphosphate galactose-rhamnose-mannose-abequose-acetyl in the cytosol. O-antigen Acetyl-Transferase, no gene assigned.
- H2O + Undecaprenyl diphosphate => H+ + Phosphate + Undecaprenyl phosphate in the cytosol. Undecaprenyl-diphosphatase, encoded by HF937_RS09130.
- GDP-D-mannose + H2O => GMP + 2 H+ + D-Mannose 1-phosphate in the cytosol. GDP-mannose phyrophosphatase (EC 3.6.1.21), no gene assigned.
- GDP + H+ + D-Mannose 1-phosphate => GDP-D-mannose + Phosphate in the cytosol. Mannose-1-phosphate guanylyltransferase (GDP) (EC 2.7.7.22), encoded by WP_043754507.1.

Genes: fabA, fabZ, WP_027264368.1, WP_027264429.1, phbB, HF937_RS06975, HF937_RS02840, HF937_RS21275, fabG, fabB, HF937_RS19045, fabF, HF937_RS20615, WP_043749596.1, HF937_RS17085, fabI, HF937_RS11170, HF937_RS12815, eutC, HF937_RS16645, HF937_RS09040, HF937_RS09245, HF937_RS17465, HF937_RS17450, HF937_RS16195, HF937_RS16140, HF937_RS04195, WP_048534188.1, HF937_RS00610, glmU, WP_043754676.1, galU, glmS, HF937_RS01065, WP_043754507.1, HF937_RS11645, HF937_RS09495, hisN, HF937_RS02020, mraY, glmM, WP_043754682.1, WP_043754678.1, HF937_RS04840, HF937_RS08045, WP_043754681.1, WP_081979715.1, HF937_RS03050, murA, WP_043749865.1, murD, murC, murB, HF937_RS09130, WP_043754672.1, HF937_RS03045